Organism: Agaricicola taiwanensis. Proteins placed by automatic annotation (unreviewed entries).

Member: lipid IVA 3-deoxy-D-manno-octulosonic acid transferase (EC 2.4.99.12). Genes: kdtA (GCM10007276_09690, A0A8J2YDL0)
  lipid IVA (E. coli) + CMP-3-deoxy-beta-D-manno-octulosonate = alpha-Kdo-(2->6)-lipid IVA (E. coli) + CMP + H(+) [RHEA:28066]

Pathway: LPS core biosynthesis (bacterial outer membrane biogenesis) in Agaricicola taiwanensis.
